Organism: Xenopus tropicalis

Inferred computationally, by protein orthology, from the curated human pathway; names of forms and residue numbers follow that pathway's proteins.

Steps (the source gives no order):

Step 1: RHAG transports NH4+ from cytosol to extracellular region (red blood cells)
Reaction: NH4+ [cytosol] → NH4+ [extracellular region]
Enzyme or catalyst: RHAG [plasma membrane], ammonium channel activity
References, PMID: 9454778, 11062476, 11861637

Step 2: RhCG mediates ammonium efflux out of kidney collecting duct cells
Reaction: NH4+ [cytosol] + H+ [extracellular region] → H+ [cytosol] + NH4+ [extracellular region]
Enzyme or catalyst: RHCG [plasma membrane], ammonium channel activity
References, PMID: 10852913, 11062476

Step 3: RhCG mediates ammonium influx into kidney collecting duct cells
Reaction: H+ [cytosol] + NH4+ [extracellular region] → NH4+ [cytosol] + H+ [extracellular region]
Enzyme or catalyst: RHCG [plasma membrane], ammonium channel activity
References, PMID: 10852913, 11062476

Participating genes (2): rhag, rhcg

Name of the pathway: Rhesus glycoproteins mediate ammonium transport
Reactome R-XTR-444411; GO: ammonium transmembrane transport (GO:0072488)

Parent pathway: Miscellaneous transport and binding events

References, PMID: 12920597, 17106214